One subsystem of Gut microbiome atlas model msp_1861, a genome-scale metabolic model of unclassified Fusobacterium (metagenomic species pangenome msp_1861): 13 reactions.
The model file names no subsystems; reactions are grouped by the subsystem or pathway that their identifiers have in BiGG, VMH, KEGG or MetaCyc, so a group may be only a fragment of its pathway.

reaction | equation | compartment | EC | gene rule | PMID
L-2-Aminoadipate:2-oxoglutarate aminotransferase | 2-Oxoglutarate + L-2-Aminoadipate ⇌ L-Glutamate + 2-Oxoadipate | cytosol | 2.6.1.39 | - | -
Acetyl-L,L-diaminopimelate aminotransferase | 2-Oxoglutarate + N-acetyl-LL-2,6-diaminopimelate ⇌ L-Glutamate + L-2-Acetamido-6-oxopimelate | cytosol | 2.6.1.- | - | -
N-Succinyl-L-2,6-diaminoheptanedioate:2-ocoglytarate | 2-Oxoglutarate + N-Succinyl-L-2,6-diaminopimelate ⇌ L-Glutamate + N-Succinyl-L-2-amino-6-oxopimelate | cytosol | 2.6.1.17 | - | -
Succinyl-CoA:2,3,4,5-tetrahydropyridine-2,6-dicarboxylate | CoA + N-Succinyl-L-2-amino-6-oxopimelate → H2O + Succinyl-CoA + tetrahydrodipicolinate | cytosol | 2.3.1.117 | - | -
2,3,4,5-Tetrahydrodipicolinate:NAD+ oxidoreductase | NAD + tetrahydrodipicolinate ⇌ NADH + H+ + Dihydrodipicolinate | cytosol | 1.3.1.26 | - | -
2,3,4,5-Tetrahydrodipicolinate:NADP+ oxidoreductase | NADP + tetrahydrodipicolinate ⇌ NADPH + H+ + Dihydrodipicolinate | cytosol | 1.3.1.26 | - | -
Acetyl-CoA:L-2,3,4,5-tetrahydrodipicolinate N2-acetyltransferase | H2O + Acetyl-CoA + tetrahydrodipicolinate ⇌ CoA + L-2-Acetamido-6-oxopimelate | cytosol | 2.3.1.89 | - | -
N6-Acetyl-LL-2,6-diaminoheptanedioate amidohydrolase | H2O + N-acetyl-LL-2,6-diaminopimelate → Acetate + LL-2,6-Diaminopimelate | cytosol | 3.5.1.47 | - | -
N-Succinyl-LL-2,6-diaminoheptanedioate amidohydrolase | H2O + N-Succinyl-L-2,6-diaminopimelate ⇌ Succinate + LL-2,6-Diaminopimelate | cytosol | 3.5.1.18 | - | -
LL-2,6-Diaminoheptanedioate 2-epimerase | LL-2,6-Diaminopimelate ⇌ meso-2,6-Diaminopimelate | cytosol | 5.1.1.7 | - | -
meso-2,6-Diaminoheptanedioate carboxy-lyase | H+ + meso-2,6-Diaminopimelate → CO2 + L-Lysine | cytosol | 4.1.1.20 | - | -
UDP-N-acetylmuramoyl-L-alanyl-D-glutamate:meso-2,6- | ATP + meso-2,6-Diaminopimelate + UDP-N-acetylmuramoyl-L-alanyl-D-glutamate → ADP + Phosphate + H+ + UDP-N-acetylmuramoyl-L-alanyl-D-gamma-glutamyl-meso-2-6-diaminopimelate | cytosol | 6.3.2.13 | - | -
UDP-N-acetylmuramoyl-L-alanyl-D-glutamyl-meso-2,6- | ATP + Ala-Ala + UDP-N-acetylmuramoyl-L-alanyl-D-gamma-glutamyl-meso-2-6-diaminopimelate → ADP + Phosphate + H+ + UDP-N-acetylmuramoyl-L-alanyl-D-glutamyl-6-carboxy-L-lysyl-D-alanyl- D-alanine | cytosol | 6.3.2.10, 6.3.2.15 | - | -

Subsystem: Lysine biosynthesis